A KEGG organism pathway
Organism: Methylosinus sp. C49 (Prokaryotes > Bacteria > Alphaproteobacteria > Methylosinus)
The steps and any description are KEGG's general ones. This genome's genes are matched to them by orthology.

[Reactions]
- 1-Hydroxymethylnaphthalene => 1-Naphthaldehyde. 1-Hydroxymethylnaphthalene + NAD+ <=> 1-Naphthaldehyde + NADH + H+ (R06917, EC 1.1.1.1). Catalysed by alcohol dehydrogenase, propanol-preferring: MSC49_34170.
- (2-Naphthyl)methanol => 2-Naphthaldehyde. (2-Naphthyl)methanol + NAD+ <=> 2-Naphthaldehyde + NADH + H+ (R06927, EC 1.1.1.1). Catalysed by alcohol dehydrogenase, propanol-preferring: MSC49_34170.

Name of this pathway: Naphthalene degradation - Methylosinus sp. C49
KEGG pathway mecq00626
Class: Metabolism > Xenobiotics biodegradation and metabolism
